# Mismatch repair - Neomoorella humiferrea
KEGG pathway mhui03430
Organism: Neomoorella humiferrea (Prokaryotes > Bacteria > Clostridia > Neomoorella)
Projected from a reference pathway through KEGG orthologs, so not all of it need apply to this organism.
Only part of this genome's gene assignments is listed here.
Class: Genetic Information Processing > Replication and repair

DNA mismatch repair (MMR) is a highly conserved biological pathway that plays a key role in maintaining genomic stability. MMR corrects DNA mismatches generated during DNA replication, thereby preventing mutations from becoming permanent in dividing cells. MMR also suppresses homologous recombination and was recently shown to play a role in DNA damage signaling. Defects in MMR are associated with genome-wide instability, predisposition to certain types of cancer including HNPCC, resistance to certain chemotherapeutic agents, and abnormalities in meiosis and sterility in mammalian systems. The Escherichia coli MMR pathway has been extensively studied and is well characterized. In E. coli, the mismatch-activated MutS-MutL-ATP complex licenses MutH to incise the nearest unmethylated GATC sequence. UvrD and an exonuclease generate a gap. This gap is filled by pol III and DNA ligase. The GATC sites are then methylated by Dam. Several human MMR proteins have been identified based on their homology to E. coli MMR proteins. These include human homologs of MutS and MutL. Although E. coli MutS and MutL proteins are homodimers, human MutS and MutL homologs are heterodimers. The role of hemimethylated dGATC sites as a signal for strand discrimination is not conserved from E. coli to human. Human MMR is presumed to be nick-directed in vivo, and is thought to discriminate daughter and template strands using a strand-specific nick.

## Genes
* ligA (MHLNE_20650): DNA ligase (NAD+) [K01972; EC 6.5.1.2]
* dnaE (MHLNE_19150): DNA polymerase III subunit alpha [K02337; EC 2.7.7.7]
* ssbA (MHLNE_01440): single-strand DNA-binding protein [K03111]
* mutS (MHLNE_11710): DNA mismatch repair protein MutS [K03555]
* xseA (MHLNE_15200): exodeoxyribonuclease VII large subunit [K03601; EC 3.1.11.6]
* xseB (MHLNE_15190): exodeoxyribonuclease VII small subunit [K03602; EC 3.1.11.6]
* pcrA_2 (MHLNE_20660): ATP-dependent DNA helicase UvrD/PcrA/SRS2 [K03657; EC 5.6.2.4]
* dpnM (MHLNE_02840): DNA adenine methylase [K06223; EC 2.1.1.72]
